Organism: Lotus japonicus
Source: MapMan bin assignment (MapMan store resource 543)

Genes assigned to this bin (5):
lotjagi1g1v0645400, lotjagi3g1v0019400, lotjagi3g1v0132800, lotjagi3g1v0298400, lotjagi6g1v0210200

MapMan bin: Solute transport > primary active transport > P-type ATPase superfamily > P4 family > phospholipid flippase complex > regulatory component ALIS
Identifier: 24.1.2.4.1.2
Parent bin: Solute transport > primary active transport > P-type ATPase superfamily > P4 family > phospholipid flippase complex
